Organism: Allium sativum
Source: MapMan bin assignment (PLAZA 5.0)

Genes assigned to this bin (3):
- Asa1G00854
- Asa8G02331
- Asa8G02333

MapMan bin: Protein modification > lipidation > glycophosphatidylinositol (GPI) anchor addition > GPI transamidase complex > component PIG-T
Identifier: 18.3.4.2.3
Parent bin: Protein modification > lipidation > glycophosphatidylinositol (GPI) anchor addition > GPI transamidase complex
